A KEGG organism pathway
Organism: Burkholderia mallei NCTC 10247 (Prokaryotes > Bacteria > Betaproteobacteria > Burkholderia)
Derived from the reference map by orthology, which does not show that the pathway is active here.

Interactions and regulation (reference wiring, genes placed by orthology):
iscS/BM44_3328 [iscS] activates BM44_3372 [TST].
iscS/BM44_3328 [iscS] activates BM44_2329 [tusA].
moaD binds BM44_501 [moeB].
moaD activates BM44_1959 [MOCS2B].
iscS/BM44_3328 [iscS] activates BM44_501 [moeB].

Genes:
iscS (BM44_1662): cysteine desulfurase IscS [K04487; EC 2.8.1.7]
BM44_3328: beta-eliminating lyase family protein [K04487; EC 2.8.1.7]
BM44_3372: rhodanese-like domain protein [K01011; EC 2.8.1.1, 2.8.1.2]
BM44_2329: sulfurtransferase TusA family protein [K04085; EC 2.8.1.-]
trmU (BM44_762): tRNA (5-methylaminomethyl-2-thiouridylate)-methyltransferase [K00566; EC 2.8.1.13]
BM44_1959: moaE family protein [K03635; EC 2.8.1.12]
moaA (BM44_1386): molybdenum cofactor biosynthesis protein A [K03639; EC 4.1.99.22]
BM44_1746: radical SAM superfamily protein [K03639; EC 4.1.99.22]
moaD (BM44_1958): molybdopterin converting factor, subunit 1 [K03636]
BM44_501: thiF family protein [K21029; EC 2.7.7.80]
moaC (BM44_2942): molybdenum cofactor biosynthesis protein C [K03637; EC 4.6.1.17]
BM44_2752: molybdenum cofactor synthesis domain protein [K03831; EC 2.7.7.75]
thiS (BM44_553): thiamine biosynthesis protein ThiS [K03154]

The pathway described above: Sulfur relay system - Burkholderia mallei NCTC 10247
KEGG pathway bmaz04122
Class: Genetic Information Processing > Folding, sorting and degradation
